A KEGG organism pathway
Organism: Loxodonta africana (African savanna elephant) (Eukaryotes > Animals > Mammals > Proboscidea)
Derived from the reference map by orthology, which does not show that the pathway is active here.

[Interactions and regulation (reference wiring, genes placed by orthology)]
  TGFA activates EGFR.
  EGFR activates SHC1/SHC3/SHC4 and PIK3CA group (PIK3CA, PIK3CB, PIK3CD, PIK3R1, PIK3R2, PIK3R3).
  EGFR indirectly activates PLCG1/PLCG2.
  SHC1/SHC3/SHC4 activates GRB2.
  GRB2 activates SOS2/SOS1.
  SOS2/SOS1 activates KRAS/NRAS.
  KRAS/NRAS activates ARAF/BRAF/RAF1.
  ARAF/BRAF/RAF1 activates MAP2K1/MAP2K2 by phosphorylation.
  MAP2K1/MAP2K2 activates MAPK3/MAPK1 by phosphorylation.
  PLCG1/PLCG2 activates D-myo-Inositol 1,4,5-trisphosphate and Diacylglycerol.
  Diacylglycerol activates PRKCA/PRKCB/PRKCG.
  PRKCA/PRKCB/PRKCG activates ELK1.
  PIK3CA group activates Phosphatidylinositol-3,4,5-trisphosphate.
  Phosphatidylinositol-3,4,5-trisphosphate activates AKT3/AKT1/AKT2.
  AKT3/AKT1/AKT2 indirectly activates MTOR.
  AKT3/AKT1/AKT2 inhibits BAD.
  BAD inhibits BCL2L1.
  MTOR activates RPS6KB1/RPS6KB2.
  Calcium cation activates PRKCA/PRKCB/PRKCG.
  RB1 has lost its interaction with E2F1/E2F2/E2F3.
  IGF2 activates IGF1R.
  IGF1R activates SHC1/SHC3/SHC4 and PIK3CA group.
  TERT activates DNA.
  PTEN has lost its interaction with Phosphatidylinositol-3,4,5-trisphosphate.
  TP53 has lost its interaction with CDKN1A, GADD45A/GADD45B/GADD45G, BAX, BAK1, DDB2 and POLK.
  104845647 [CDKN2A] has lost its interaction with the complex of CDK4/CDK6 + CCND1.
  The complex of CDK4/CDK6 + CCND1 phosphorylates RB1.
  RB1 dissociates from E2F1/E2F2/E2F3.
  TGFB1/TGFB2/TGFB3 activates the complex of TGFBR1 + TGFBR2.
  The complex of TGFBR1 + TGFBR2 has lost its interaction with SMAD2.
  SMAD2 binds SMAD4.
  WNT2B group (WNT2B, WNT2, WNT3A, WNT3, WNT4, WNT5A, WNT5B, WNT6, WNT7B, WNT7A, WNT8B, WNT8A, WNT9B, WNT9A, WNT10B, WNT10A, WNT11, WNT16) activates the complex of LRP6/LRP5 + FZD1 group (FZD1, FZD7, FZD2, FZD3, FZD4, FZD8, FZD5, FZD6, FZD10).
  FZD1 group activates DVL1/DVL2/DVL3.
  DVL1/DVL2/DVL3 binds FRAT1/FRAT2.
  DVL1/DVL2/DVL3 inhibits GSK3B.
  Superoxide inhibits KEAP1.
  KEAP1 inhibits NFE2L2.
  Acrolein inhibits KEAP1.
  Hydroperoxyl radical inhibits KEAP1.
  4-Hydroxynonenal inhibits KEAP1.
  The complex of AXIN1/AXIN2 + APC + GSK3B inhibits the complex of CSNK1A1 + CTNNB1 by phosphorylation.
  Hydrogen peroxide inhibits KEAP1.
  Nitric oxide inhibits KEAP1.
  CTNNB1 activates TCF7/TCF7L2/LEF1.
  TCF7/TCF7L2/LEF1 induces expression of MYC and CCND1.
  Hydroxyl radical inhibits KEAP1.
  NFE2L2 induces expression of HMOX1, NQO1, MGST3 group (MGST3, MGST2, MGST1, GSTM3, GSTA4, GSTT4, GSTP1, 100659524 [GST], 100666354 [GST], 100666638 [GST], 100666921 [GST], 100668813 [GST], 100669275 [GST], 100670040 [GST], 100670476 [GST], 100670760 [GST], 100673430 [GST], 100674860 [GST], 100675090 [GST], 100677494 [GST]) and TXNRD1/TXNRD3/TXNRD2.
  HGF activates MET.
  MET activates GRB2 and GAB1.
  GAB1 activates PIK3CA group.
  AKT3/AKT1/AKT2 inhibits BAD by phosphorylation.
  The complex of ARID1B/ARID1A + ACTB/ACTG1 + PHF10/DPF3/DPF1 + ACTL6A/ACTL6B + SMARCD1/SMARCD2/SMARCD3 + SMARCE1 binds the complex of SMARCB1 + SMARCC2/SMARCC1 + SMARCA2/SMARCA4.
  The complex of SMARCB1 + SMARCC2/SMARCC1 + SMARCA2/SMARCA4 binds the complex of ARID2 + PBRM1 + SMARCE1 + BRD7/111752339 [BRD7] + ACTB/ACTG1 + ACTL6A/ACTL6B + SMARCD1/SMARCD2/SMARCD3 + PHF10/DPF3/DPF1.

[Genes]
  WNT2B (100653551): protein Wnt-2b [K00182]
  WNT2 (100657046): protein Wnt-2 [K00182]
  WNT3A (100662337): protein Wnt-3a [K00312]
  WNT3 (100663058): proto-oncogene Wnt-3 [K00312]
  NQO1 (100668568): NAD(P)H dehydrogenase (quinone) [K00355; EC 1.6.5.2]
  WNT4 (100664388): LOW QUALITY PROTEIN: protein Wnt-4 [K00408]
  WNT5A (100658849): protein Wnt-5a isoform X1 [K00444]
  WNT5B (100664544): protein Wnt-5b isoform X2 [K00444]
  WNT6 (100675069): protein Wnt-6 [K00445]
  HMOX1 (100673521): heme oxygenase 1 [K00510; EC 1.14.14.18]
  WNT7B (100660629): protein Wnt-7b [K00572]
  WNT7A (100675463): protein Wnt-7a [K00572]
  WNT8B (100665788): protein Wnt-8b [K00714]
  WNT8A (100668409): protein Wnt-8a [K00714]
  MGST3 (100654331): microsomal glutathione S-transferase 3 [K00799; EC 2.5.1.18]
  MGST2 (100654410): microsomal glutathione S-transferase 2 [K00799; EC 2.5.1.18]
  MGST1 (100654951): microsomal glutathione S-transferase 1 [K00799; EC 2.5.1.18]
  100659524: glutathione S-transferase omega-2 [K00799; EC 2.5.1.18]
  100666354: glutathione S-transferase Mu 1-like [K00799; EC 2.5.1.18]
  100666638: glutathione S-transferase Mu 1-like [K00799; EC 2.5.1.18]
  100666921: uncharacterized protein LOC100666921 [K00799; EC 2.5.1.18]
  GSTM3 (100667211): glutathione S-transferase Mu 3 [K00799; EC 2.5.1.18]
  100668813: glutathione S-transferase Mu 4-like isoform X1 [K00799; EC 2.5.1.18]
  100669275: glutathione S-transferase Mu 1-like isoform X2 [K00799; EC 2.5.1.18]
  100670040: glutathione S-transferase Mu 1 isoform X1 [K00799; EC 2.5.1.18]
  100670476: glutathione S-transferase alpha-4-like [K00799; EC 2.5.1.18]
  100670760: glutathione S-transferase A1 [K00799; EC 2.5.1.18]
  GSTA4 (100672857): glutathione S-transferase A4 isoform X1 [K00799; EC 2.5.1.18]
  100673430: glutathione S-transferase A2 [K00799; EC 2.5.1.18]
  100674860: glutathione S-transferase-like [K00799; EC 2.5.1.18]
  100675090: glutathione S-transferase omega-1 [K00799; EC 2.5.1.18]
  GSTT4 (100675794): glutathione S-transferase theta-4 [K00799; EC 2.5.1.18]
  100677494: glutathione S-transferase theta-1-like isoform X2 [K00799; EC 2.5.1.18]
  PIK3CA (100657948): phosphatidylinositol 4,5-bisphosphate 3-kinase catalytic subunit alpha isoform [K00922; EC 2.7.1.153]
  PIK3CB (100658340): phosphatidylinositol 4,5-bisphosphate 3-kinase catalytic subunit beta isoform isoform X1 [K00922; EC 2.7.1.153]
  PIK3CD (100666266): phosphatidylinositol 4,5-bisphosphate 3-kinase catalytic subunit delta isoform [K00922; EC 2.7.1.153]
  WNT9B (100658979): protein Wnt-9b [K01064]
  WNT9A (100662057): protein Wnt-9a [K01064]
  PTEN (100660561): phosphatidylinositol 3,4,5-trisphosphate 3-phosphatase and dual-specificity protein phosphatase PTEN isoform X1 [K01110; EC 3.1.3.16, 3.1.3.48, 3.1.3.67]
  PLCG1 (100677739): 1-phosphatidylinositol 4,5-bisphosphate phosphodiesterase gamma-1 isoform X1 [K01116; EC 3.1.4.11]
  WNT10B (100655805): protein Wnt-10b [K01357]
  WNT10A (100674782): protein Wnt-10a [K01357]
  WNT11 (100656630): protein Wnt-11 [K01384]
  WNT16 (100659037): protein Wnt-16 [K01558]
  APC (100659017): adenomatous polyposis coli protein isoform X2 [K02085]
  CDK4 (104847103): cyclin-dependent kinase 4 [K02089; EC 2.7.11.22]
  CDK6 (100655429): cyclin-dependent kinase 6 isoform X1 [K02091; EC 2.7.11.22]
  CTNNB1 (100670988): LOW QUALITY PROTEIN: catenin beta-1 [K02105]
  AXIN1 (100655765): axin-1 [K02157]
  BAD (100668387): bcl2-associated agonist of cell death [K02158]
  BAX (100673560): apoptosis regulator BAX [K02159]
  FZD2 (100654997): frizzled-2 [K02235]
  FZD3 (100666465): frizzled-3 [K02329]
  DVL1 (100657649): segment polarity protein dishevelled homolog DVL-1 isoform X1 [K02353]
  DVL2 (100657749): segment polarity protein dishevelled homolog DVL-2 isoform X1 [K02353]
  DVL3 (100673586): segment polarity protein dishevelled homolog DVL-3 isoform X1 [K02353]
  FZD4 (100675317): frizzled-4 [K02354]
  FZD8 (100666499): LOW QUALITY PROTEIN: frizzled-8 [K02375]
  FZD5 (100674586): frizzled-5 [K02375]
  FZD6 (100677440): frizzled-6 [K02376]
  FZD1 (100657335): frizzled-1 [K02432]
  FZD7 (100658936): frizzled-7 [K02432]
  TCF7 (100663559): transcription factor 7 isoform X3 [K02620]
  PIK3R1 (100653731): phosphatidylinositol 3-kinase regulatory subunit alpha isoform X1 [K02649]
  PIK3R2 (100665045): phosphatidylinositol 3-kinase regulatory subunit beta [K02649]
  PIK3R3 (100675496): phosphatidylinositol 3-kinase regulatory subunit gamma [K02649]
  PRKCA (100665537): protein kinase C alpha type isoform X1 [K02677; EC 2.7.11.13]
  FZD10 (100660631): frizzled-10 [K02842]
  LRP6 (100658734): LOW QUALITY PROTEIN: low-density lipoprotein receptor-related protein 6 [K03068]
  LRP5 (100666209): LOW QUALITY PROTEIN: low-density lipoprotein receptor-related protein 5 [K03068]
  FRAT1 (100669466): proto-oncogene FRAT1 [K03069]
  GSK3B (100675105): glycogen synthase kinase-3 beta isoform X2 [K03083; EC 2.7.11.26]
  FRAT2 (100669183): GSK-3-binding protein FRAT2 [K03096]
  SOS2 (100656200): son of sevenless homolog 2 isoform X1 [K03099]
  SOS1 (100657379): LOW QUALITY PROTEIN: son of sevenless homolog 1 [K03099]
  POLK (100662275): DNA polymerase kappa isoform X2 [K03511; EC 2.7.7.7]
  EGFR (100659125): epidermal growth factor receptor isoform X1 [K04361; EC 2.7.10.1]
  GRB2 (100655474): growth factor receptor-bound protein 2 [K04364]
  BRAF (100664119): serine/threonine-protein kinase B-raf [K04365; EC 2.7.11.1]
  RAF1 (100655727): RAF proto-oncogene serine/threonine-protein kinase isoform X1 [K04366; EC 2.7.11.1]
  MAP2K1 (100667623): dual specificity mitogen-activated protein kinase kinase 1 [K04368; EC 2.7.12.2]
  MAP2K2 (100657587): dual specificity mitogen-activated protein kinase kinase 2 [K04369; EC 2.7.12.2]
  MAPK3 (100658240): mitogen-activated protein kinase 3 [K04371; EC 2.7.11.24]
  MAPK1 (100665157): mitogen-activated protein kinase 1 [K04371; EC 2.7.11.24]
  ELK1 (100670835): ETS domain-containing protein Elk-1 isoform X1 [K04375]
  MYC (100665874): myc proto-oncogene protein [K04377]
  AXIN2 (100663921): axin-2 [K04385]
  TGFBR2 (100671392): TGF-beta receptor type-2 isoform X2 [K04388; EC 2.7.11.30]
  GADD45A (100653562): growth arrest and DNA damage-inducible protein GADD45 alpha [K04402]
  GADD45B (100655692): growth arrest and DNA damage-inducible protein GADD45 beta isoform X2 [K04402]
  GADD45G (100658253): growth arrest and DNA damage-inducible protein GADD45 gamma [K04402]
  TP53 (100663725): cellular tumor antigen p53 isoform X1 [K04451]
  AKT3 (100657536): RAC-gamma serine/threonine-protein kinase isoform X2 [K04456; EC 2.7.11.1]
  AKT1 (100660187): RAC-alpha serine/threonine-protein kinase [K04456; EC 2.7.11.1]
  AKT2 (100663184): RAC-beta serine/threonine-protein kinase isoform X1 [K04456; EC 2.7.11.1]
  TCF7L2 (100656106): transcription factor 7-like 2 isoform X22 [K04491]
  LEF1 (100658960): lymphoid enhancer-binding factor 1 isoform X2 [K04492]
  SMAD2 (100663495): mothers against decapentaplegic homolog 2 isoform X1 [K04500]
  SMAD4 (100659509): mothers against decapentaplegic homolog 4 [K04501]
  CCND1 (100669703): G1/S-specific cyclin-D1 [K04503]
  BCL2L1 (100655646): bcl-2-like protein 1 isoform X1 [K04570]
  TGFBR1 (100656286): TGF-beta receptor type-1 isoform X1 [K04674; EC 2.7.11.30]
  RPS6KB1 (100653946): ribosomal protein S6 kinase beta-1 isoform X1 [K04688; EC 2.7.11.1]
  RPS6KB2 (100671034): ribosomal protein S6 kinase beta-2 isoform X1 [K04688; EC 2.7.11.1]
  IGF1R (100655087): insulin-like growth factor 1 receptor [K05087; EC 2.7.10.1]
  MET (100656285): hepatocyte growth factor receptor isoform X1 [K05099; EC 2.7.10.1]
  HGF (100665493): hepatocyte growth factor [K05460]
  NFE2L2 (100655138): nuclear factor erythroid 2-related factor 2 isoform X1 [K05638]
  ACTB (100654618): actin, cytoplasmic 1 [K05692]
  ACTG1 (100670743): actin, cytoplasmic 2 [K05692]
  PLCG2 (100658990): 1-phosphatidylinositol 4,5-bisphosphate phosphodiesterase gamma-2 [K05859; EC 3.1.4.11]
  SHC1 (100653766): SHC-transforming protein 1 isoform X2 [K06279]
  RB1 (100673196): retinoblastoma-associated protein [K06618]
  E2F3 (100656140): transcription factor E2F3 isoform X1 [K06620]
  104845647: cyclin-dependent kinase inhibitor 2A [K06621]
  CDKN1A (100671706): cyclin-dependent kinase inhibitor 1 [K06625]
  MTOR (100660112): LOW QUALITY PROTEIN: serine/threonine-protein kinase mTOR [K07203; EC 2.7.11.1]
  KRAS (100661512): GTPase KRas isoform X2 [K07827]
  NRAS (100659051): GTPase NRas [K07828]
  TGFA (100665332): protransforming growth factor alpha [K08774]
  ARAF (100671404): serine/threonine-protein kinase A-Raf isoform X3 [K08845; EC 2.7.11.1]
  CSNK1A1 (100669057): casein kinase I isoform X3 [K08957; EC 2.7.11.1]
  E2F2 (100665816): transcription factor E2F2 isoform X1 [K09389]
  GAB1 (100669213): GRB2-associated-binding protein 1 isoform X2 [K09593]
  DDB2 (100665802): DNA damage-binding protein 2 isoform X1 [K10140]
  KEAP1 (100662208): kelch-like ECH-associated protein 1 [K10456]
  TERT (100676312): telomerase reverse transcriptase [K11126; EC 2.7.7.49]
  ACTL6A (100669389): actin-like protein 6A [K11340]
  SMARCA2 (100654830): probable global transcription activator SNF2L2 isoform X2 [K11647; EC 5.6.2.-]
  SMARCA4 (100659543): transcription activator BRG1 isoform X1 [K11647; EC 5.6.2.-]
  SMARCB1 (100674942): SWI/SNF-related matrix-associated actin-dependent regulator of chromatin subfamily B member 1 isoform X1 [K11648]
  SMARCC2 (100655517): SWI/SNF complex subunit SMARCC2 [K11649]
  SMARCC1 (100660769): SWI/SNF complex subunit SMARCC1 isoform X3 [K11649]
  SMARCD1 (100659599): SWI/SNF-related matrix-associated actin-dependent regulator of chromatin subfamily D member 1 [K11650]
  SMARCD2 (100670155): SWI/SNF-related matrix-associated actin-dependent regulator of chromatin subfamily D member 2 [K11650]
  SMARCD3 (100673764): SWI/SNF-related matrix-associated actin-dependent regulator of chromatin subfamily D member 3 isoform X2 [K11650]
  SMARCE1 (100658784): SWI/SNF-related matrix-associated actin-dependent regulator of chromatin subfamily E member 1 isoform X1 [K11651]
  ACTL6B (100658922): actin-like protein 6B [K11652]
  ARID1B (100656075): LOW QUALITY PROTEIN: AT-rich interactive domain-containing protein 1B [K11653]
  ARID1A (100673206): AT-rich interactive domain-containing protein 1A isoform X1 [K11653]
  BRD7 (100661455): bromodomain-containing protein 7 [K11723]
  111752339: LOW QUALITY PROTEIN: bromodomain-containing protein 7-like [K11723]
  PBRM1 (100659814): protein polybromo-1 isoform X1 [K11757]
  ARID2 (100654382): AT-rich interactive domain-containing protein 2 isoform X1 [K11765]
  TGFB1 (100667634): transforming growth factor beta-1 [K13375]
  TGFB2 (100656534): transforming growth factor beta-2 isoform X2 [K13376]
  TGFB3 (100653832): transforming growth factor beta-3 isoform X1 [K13377]
  IGF2 (100664990): insulin-like growth factor II [K13769]
  BAK1 (100669799): bcl-2 homologous antagonist/killer [K14021]
  SHC3 (100659669): SHC-transforming protein 3 [K17448]
  SHC4 (100654827): SHC-transforming protein 4 [K17449]
  E2F1 (100664468): LOW QUALITY PROTEIN: transcription factor E2F1 [K17454]
  PRKCB (100672078): LOW QUALITY PROTEIN: protein kinase C beta type [K19662; EC 2.7.11.13]
  PRKCG (100671733): LOW QUALITY PROTEIN: protein kinase C gamma type [K19663; EC 2.7.11.13]
  TXNRD1 (100666991): thioredoxin reductase (NADPH) [K22182; EC 1.8.1.9]
  TXNRD3 (100670423): thioredoxin reductase (NADPH) [K22182; EC 1.8.1.9]
  TXNRD2 (100672080): thioredoxin reductase (NADPH) [K22182; EC 1.8.1.9]
  PHF10 (100653985): PHD finger protein 10 isoform X3 [K22197]
  DPF3 (100668907): zinc finger protein DPF3 isoform X2 [K22198]
  DPF1 (100676459): zinc finger protein neuro-d4 [K22198]
  GSTP1 (100669606): glutathione S-transferase P isoform X2 [K23790; EC 2.5.1.18]

This pathway is Hepatocellular carcinoma - Loxodonta africana (African savanna elephant).
KEGG pathway lav05225
Class: Human Diseases > Cancer: specific types

Hepatocellular carcinoma (HCC) is a major type of primary liver cancer and one of the rare human neoplasms etiologically linked to viral factors. It has been shown that, after HBV/HCV infection and alcohol or aflatoxin B1 exposure, genetic and epigenetic changes occur. The recurrent mutated genes were found to be highly enriched in multiple key driver signaling processes, including telomere maintenance, TP53, cell cycle regulation, the Wnt/beta-catenin pathway (CTNNB1 and AXIN1), the phosphatidylinositol-3 kinase (PI3K)/AKT/mammalian target of rapamycin (mTOR) pathway. Recent studies using whole-exome sequencing have revealed recurrent mutations in new driver genes involved in the chromatin remodelling (ARID1A and ARID2) and the oxidative stress (NFE2L2) pathways.
